Non-homologous end-joining - Rhodococcus opacus PD630
KEGG pathway roa03450
Organism: Rhodococcus opacus PD630 (Prokaryotes > Bacteria > Actinomycetota > Rhodococcus)
The steps and any description are KEGG's general ones. This genome's genes are matched to them by orthology.
Class: Genetic Information Processing > Replication and repair

Nonhomologous end joining (NHEJ) eliminates DNA double-strand breaks (DSBs) by direct ligation. NHEJ involves binding of the KU heterodimer to double-stranded DNA ends, recruitment of DNA-PKcs (MRX complex in yeast), processing of ends, and recruitment of the DNA ligase IV (LIG4)-XRCC4 complex, which brings about ligation. A recent study shows that bacteria accomplish NHEJ using just two proteins (Ku and DNA ligase), whereas eukaryotes require many factors. NHEJ repairs DSBs at all stages of the cell cycle, bringing about the ligation of two DNA DSBs without the need for sequence homology, and so is error-prone.

[Genes]
Pd630_LPD03951: putative DNA repair protein [K10979]
Pd630_LPD01566: Putative DNA ligase-like protein [K01971; EC 6.5.1.1]
Pd630_LPD04033: Putative DNA ligase-like protein [K01971; EC 6.5.1.1]
Pd630_LPD09135: Putative DNA ligase-like protein [K01971; EC 6.5.1.1]
Pd630_LPD11016: putative thermostable DNA ligase [K01971; EC 6.5.1.1]
